Pathway: Ubiquinone and other terpenoid-quinone biosynthesis - Campylobacter armoricus
KEGG pathway carm00130
Organism: Campylobacter armoricus (Prokaryotes > Bacteria > Campylobacterota > Campylobacter)
Projected from a reference pathway through KEGG orthologs, so not all of it need apply to this organism.
Class: Metabolism > Metabolism of cofactors and vitamins

Menaquinone biosynthesis, modified futalosine pathway (module M00931, complete in this genome):
Step 1: Chorismate => 3-[(1-Carboxyvinyl)oxy]benzoate. Chorismate <=> 3-[(1-Carboxyvinyl)oxy]benzoate + H2O (R10666, EC 4.2.1.151). Catalysed by chorismate dehydratase: mqnA2 (CARM_1327).
Step 2: 3-[(1-Carboxyvinyl)oxy]benzoate => 6-Amino-6-deoxyfutalosine. S-Adenosyl-L-methionine + 3-[(1-Carboxyvinyl)oxy]benzoate + H2O <=> 6-Amino-6-deoxyfutalosine + L-Methionine + HCO3- (R10667, EC 2.5.1.120). Catalysed by aminodeoxyfutalosine synthase: CARM_0411.
Step 3: 6-Amino-6-deoxyfutalosine => Dehypoxanthine futalosine. 6-Amino-6-deoxyfutalosine + H2O <=> Dehypoxanthine futalosine + Adenine (R10668, EC 3.2.2.30). Catalysed by adenosylhomocysteine/aminodeoxyfutalosine nucleosidase: pfs (CARM_0174).
Step 4: Dehypoxanthine futalosine => Cyclic dehypoxanthine futalosine. Dehypoxanthine futalosine + S-Adenosyl-L-methionine <=> Cyclic dehypoxanthine futalosine + 5'-Deoxyadenosine + L-Methionine (R08588, EC 1.21.98.1). Catalysed by cyclic dehypoxanthinyl futalosine synthase: mqnC (CARM_0752).
Step 5: Cyclic dehypoxanthine futalosine => 1,4-Dihydroxy-6-naphthoate. Cyclic dehypoxanthine futalosine <=> 1,4-Dihydroxy-6-naphthoate + Glycerone (R08589, EC 4.1.99.29). Catalysed by 5,8-dihydroxy-2-naphthoate synthase: mqnD (CARM_0120).

Further reactions:
4-Hydroxybenzoate + all-trans-Polyprenyl diphosphate => 4-Hydroxy-3-polyprenylbenzoate. all-trans-Polyprenyl diphosphate + 4-Hydroxybenzoate <=> 4-Hydroxy-3-polyprenylbenzoate + Diphosphate (R05000, EC 2.5.1.39). Catalysed by 4-hydroxybenzoate polyprenyltransferase: ubiA (CARM_1462).
2-Methoxy-6-all-trans-polyprenyl-1,4-benzoquinol => 5-Methoxy-2-methyl-3-(all-trans-polyprenyl)benzene-1,4-diol. S-Adenosyl-L-methionine + 2-Methoxy-6-all-trans-polyprenyl-1,4-benzoquinol <=> S-Adenosyl-L-homocysteine + 5-Methoxy-2-methyl-3-(all-trans-polyprenyl)benzene-1,4-diol (R09737, EC 2.1.1.201). Catalysed by demethylmenaquinone methyltransferase / 2-methoxy-6-polyprenyl-1,4-benzoquinol methylase: ubiE (CARM_1379).
Demethylmenaquinol => Menaquinol. Demethylmenaquinol + S-Adenosyl-L-methionine <=> Menaquinol + S-Adenosyl-L-homocysteine (R09736, EC 2.1.1.163). Catalysed by demethylmenaquinone methyltransferase / 2-methoxy-6-polyprenyl-1,4-benzoquinol methylase: ubiE.
4-Hydroxy-3-polyprenylbenzoate => 2-Polyprenylphenol. 2-Polyprenylphenol + CO2 <=> 4-Hydroxy-3-polyprenylbenzoate (R04985, EC 4.1.1.98). Catalysed by 4-hydroxy-3-polyprenylbenzoate decarboxylase: menA (CARM_0842); flavin prenyltransferase: ubiX (CARM_0816).
6-Amino-6-deoxyfutalosine => Futalosine. 6-Amino-6-deoxyfutalosine + H2O <=> Futalosine + Ammonia (R10695, EC 3.5.4.40). Catalysed by aminodeoxyfutalosine deaminase: CARM_0200.
2-Polyprenyl-6-methoxy-1,4-benzoquinone + S-Adenosyl-L-methionine <=> 2-Polyprenyl-3-methyl-6-methoxy-1,4-benzoquinone + S-Adenosyl-L-homocysteine (R08774). Catalysed by demethylmenaquinone methyltransferase / 2-methoxy-6-polyprenyl-1,4-benzoquinol methylase: ubiE.

Modules complete in this genome:
Menaquinone biosynthesis, modified futalosine pathway (M00931)
